Organism: Brassica rapa FPsc
Source: Brapa_fpscCyc enzyme list, placed on PMN pathways by enzyme name (computationally predicted pathway/genome database)

Reactions in order:
1. S-adenosyl-L-methionine + salicylate => methylsalicylate + S-adenosyl-L-homocysteine (EC 2.1.1.274)
   enzyme: salicylate 1-O-methyltransferase, encoded by Brara.J02745, Brara.I00485, Brara.J02744, Brara.K01311, Brara.I03432, Brara.C00160, Brara.E02930, Brara.H01672, Brara.H01671, Brara.H01469, Brara.G01263, Brara.B01493, Brara.E02928, Brara.A02113, Brara.A00222, Brara.C03366, Brara.E01906, Brara.J02742, Brara.A02135, Brara.J02743

Genes (20): Brara.J02745, Brara.I00485, Brara.J02744, Brara.K01311, Brara.I03432, Brara.C00160, Brara.E02930, Brara.H01672, Brara.H01671, Brara.H01469, Brara.G01263, Brara.B01493, Brara.E02928, Brara.A02113, Brara.A00222, Brara.C03366, Brara.E01906, Brara.J02742, Brara.A02135, Brara.J02743

The pathway described above is: methylsalicylate biosynthesis

Identifier: PWY18C3-22
Pathway class: Salicylate Biosynthesis
Linked pathways: methylsalicylate -> methylsalicylate degradation -> phenylpropanoid volatiles glycoconjugation (tomato); salicylate -> salicylate biosynthesis II
Expected taxonomic range: Magnoliopsida
Expected taxonomic range: Magnoliopsida
References: PMID 9881368, 24692651, 23955880, 26197563, 16222805, 11960742, 20462477, 23383981, 12921438, 8880210, 17810266, 15283665, 17904410, 17916738, 17916698, 19131332, 21311035, 20070566, 20059742

Summary (from the reference record of this pathway):
The organic volatile methylsalicylate is one of the more than 400 identified volatile organic compounds (VOCs) in plants detected so far [PMID 9881368] which play important roles in defining taste and aroma in fruits such as tomato [PMID 24692651]. But VOCs also represent compounds involved in plant defense through luring predators to plants preyed on by pests [PMID 23955880, 26197563, 16222805] and reproductive biology by attracting pollinators [PMID 11960742, 20462477, 23383981, 12921438]. Although hundreds of VOCs have been found in tomato, methylsalicylate belongs to the few aroma and flavor forming volatile compounds which are above the range of olfactory threshold perceivable by humans. Methylsalicylate is the principal compound (98%) found in essential oil of the perennial plant wintergreen (Gaultheria procumbens) and has been frequently used as food and medicinal additive claimed to have contributed to a drop in cardiovascular mortality in the United States. On the other side, methylsalicylate has also been under investigation because of potential poisoning effects on humans [PMID 8880210]. The catalyzing enzyme, i.e. salicylate 1-O-methyltransferase has been first characterized from Clarkia breweri which is also a member of a new methyltransferase family referred to as SABATH. Salicylate is known as an hormone that is involved in systemic disease resistant in plants, also referred to as systemic acquired resistance (SAR) [PMID 17810266, 15283665, 17904410] but growing evidence points to methylsalicylate as the transmitted signal [PMID 17916738, 17916698, 19131332, 21311035]. However, in order to initiate SAR methylsalicylate must be converted back to salicylate at the target location because in many cases O-methylester of plant hormones have been shown to be ineffective (see methylsalicylate degradation). In tomato, a cDNA encoding a salicylate O-methyltransferase (SAMT1) has been identified, cloned and expressed in E. coli and subsequently subjected to biochemical assays to determine catalytic properties of the enzyme [PMID 20070566]. It could be demonstrated that the SAMT1 encoded protein was very specific for salicylate forming methylsalicylate, hence acting as a salicylate 1-O-methyltransferase. This finding was confirmed by in vivo experiments with sense and antisense transgenic plants either producing significantly more methylsalicylate than control plants or significantly less of the methylsalicylate product [PMID 20070566]. In addition, silencing SAMT1 resulted in a higher infection rate by spider mites (Tetranychus urticae) in tomato because this plant pest became virtually undetectable for their predators. The switching-off of SAMT1 also made tomato plants more prone towards the root fungus Fusarium oxysporum indicating that SAMT1 and its encoded enzyme is able to interfere with direct and indirect plant defense reactions [PMID 20059742].
